L-tyrosine biosynthesis in Streptomyces sioyaensis

Class: Amino-acid biosynthesis. Proteins placed by automatic annotation (unreviewed entries).

Sub-pathway: (4-hydroxyphenyl)pyruvate from prephenate (NAD(+) route)
Step 1 of 1: prephenate dehydrogenase (EC 1.3.1.12). Genes: EST54_11920 (A0A4Q1QWD5)
  prephenate + NAD(+) = 3-(4-hydroxyphenyl)pyruvate + CO2 + NADH [RHEA:13869]
